Organism: Eutrema salsugineum. PlantSEED functional roles with their genes and reactions; genes were assigned by protein similarity to curated Arabidopsis enzymes.

NAD-dependent malic enzyme (EC 1.1.1.38)
  genes: Thhalv10022600m, Thhalv10028520m
  NAD + L-Malate <=> NADH + CO2 + Pyruvate
Dihydrolipoamide acetyltransferase component of pyruvate dehydrogenase complex (EC 2.3.1.12)
  genes: Thhalv10010192m, Thhalv10011375m, Thhalv10020481m, Thhalv10004077m, Thhalv10007561m
  NAD + CoA + Pyruvate <=> NADH + CO2 + Acetyl-CoA
Dihydrolipoamide dehydrogenase of pyruvate dehydrogenase complex (EC 1.8.1.4)
  genes: Thhalv10020389m, Thhalv10024608m
  NAD + CoA + Pyruvate <=> NADH + CO2 + Acetyl-CoA
Pyruvate dehydrogenase E1 component alpha subunit (EC 1.2.4.1)
  genes: Thhalv10018680m, Thhalv10007846m, Thhalv10023514m, Thhalv10007695m
  NAD + CoA + Pyruvate <=> NADH + CO2 + Acetyl-CoA
Pyruvate dehydrogenase E1 component beta subunit (EC 1.2.4.1)
  genes: Thhalv10013888m, Thhalv10016731m, Thhalv10007796m
  NAD + CoA + Pyruvate <=> NADH + CO2 + Acetyl-CoA
Citrate synthase (si) (EC 2.3.3.1)
  genes: Thhalv10006483m, Thhalv10005906m, Thhalv10016536m, Thhalv10001384m, Thhalv10005966m
  CoA + H+ + Citrate <=> H2O + Acetyl-CoA + Oxaloacetate
Malate dehydrogenase (EC 1.1.1.37)
  genes: Thhalv10011552m, Thhalv10013748m, Thhalv10000218m, Thhalv10010432m, Thhalv10013859m, Thhalv10003243m, Thhalv10003244m, Thhalv10009880m
  NAD + L-Malate <=> NADH + Oxaloacetate + H+
Succinyl-CoA ligase [ADP-forming] alpha chain (EC 6.2.1.5)
  genes: Thhalv10013993m, Thhalv10003962m, Thhalv10004347m
  ATP + CoA + Succinate <=> ADP + Phosphate + Succinyl-CoA
Succinyl-CoA ligase [ADP-forming] beta chain (EC 6.2.1.5)
  genes: Thhalv10001996m
  ATP + CoA + Succinate <=> ADP + Phosphate + Succinyl-CoA
2-oxoglutarate dehydrogenase E1 component (EC 1.2.4.2)
  genes: Thhalv10010095m, Thhalv10003576m
  NAD + CoA + 2-Oxoglutarate <=> NADH + CO2 + Succinyl-CoA
Dihydrolipoamide dehydrogenase of 2-oxoglutarate dehydrogenase (EC 1.8.1.4)
  genes: Thhalv10011408m, Thhalv10020551m
  NAD + CoA + 2-Oxoglutarate <=> NADH + CO2 + Succinyl-CoA
Dihydrolipoamide succinyltransferase component (E2) of 2-oxoglutarate dehydrogenase complex (EC 2.3.1.61)
  genes: Thhalv10025546m, Thhalv10007517m, Thhalv10013473m
  NAD + CoA + 2-Oxoglutarate <=> NADH + CO2 + Succinyl-CoA
Malate synthase (EC 2.3.3.9)
  genes: Thhalv10015335m
  CoA + H+ + L-Malate <=> H2O + Acetyl-CoA + Glyoxalate
Isocitrate lyase (EC 4.1.3.1), group II (plants and fungi)
  genes: Thhalv10022122m
  D-threo-Isocitric acid <=> Succinate + Glyoxalate
Fumarate hydratase class II (EC 4.2.1.2)
  genes: Thhalv10001422m
  L-Malate <=> H2O + Fumarate
Aconitate hydratase (EC 4.2.1.3)
  genes: Thhalv10024358m, Thhalv10024325m, Thhalv10024309m, Thhalv10002387m
  D-threo-Isocitric acid <=> H2O + cis-Aconitate
  Citrate <=> H2O + cis-Aconitate
Succinate dehydrogenase (ubiquinone) cytochrome b560 subunit SDH3/SDHC
  genes: Thhalv10016099m
  Succinate + Ubiquinone-8 => Fumarate + Ubiquinol-8
Succinate dehydrogenase (ubiquinone) flavoprotein subunit SDH1/SDHA (EC 1.3.5.1)
  genes: Thhalv10022591m, Thhalv10003821m
  Succinate + Ubiquinone-8 => Fumarate + Ubiquinol-8
Succinate dehydrogenase (ubiquinone) iron-sulfur subunit SDH2/SDHB (EC 1.3.5.1)
  genes: Thhalv10027879m, Thhalv10004747m, Thhalv10005495m
  Succinate + Ubiquinone-8 => Fumarate + Ubiquinol-8
Succinate dehydrogenase (ubiquinone) membrane anchor subunit SDH4/SDHD
  genes: Thhalv10001774m
  Succinate + Ubiquinone-8 => Fumarate + Ubiquinol-8
Succinate dehydrogenase (ubiquinone) plant-specific subunit SDH5
  genes: Thhalv10011700m
  Succinate + Ubiquinone-8 => Fumarate + Ubiquinol-8
Succinate dehydrogenase (ubiquinone) plant-specific subunit SDH6
  genes: Thhalv10019305m
  Succinate + Ubiquinone-8 => Fumarate + Ubiquinol-8
Succinate dehydrogenase (ubiquinone) plant-specific subunit SDH7
  genes: Thhalv10005150m, Thhalv10010853m
  Succinate + Ubiquinone-8 => Fumarate + Ubiquinol-8
Succinate dehydrogenase (ubiquinone) plant-specific subunit SDH8
  genes: Thhalv10001740m
  Succinate + Ubiquinone-8 => Fumarate + Ubiquinol-8
Pyruvate decarboxylase (EC 4.1.1.1)
  genes: Thhalv10013010m, Thhalv10013008m
  Pyruvate + H+ => CO2 + Acetaldehyde
Acetolactate synthase large subunit (EC 2.2.1.6)
  genes: Thhalv10011030m, Thhalv10010177m
  2 Pyruvate + H+ => CO2 + (S)-2-Acetolactate
  Pyruvate + H+ + 2-Oxobutyrate => CO2 + 2-Aceto-2-hydroxybutanoate
Acetolactate synthase small subunit (EC 2.2.1.6)
  genes: Thhalv10016569m, Thhalv10016107m
  2 Pyruvate + H+ => CO2 + (S)-2-Acetolactate
  Pyruvate + H+ + 2-Oxobutyrate => CO2 + 2-Aceto-2-hydroxybutanoate

PlantSEED subsystem: TCA cycle.
Class: Central Carbon
MetaCyc pathways covered: glyoxylate cycle; TCA cycle II (plants and fungi)